Organism: Croceimicrobium hydrocarbonivorans. Proteins placed by automatic annotation (unreviewed entries).

Sub-pathway: glycine from L-threonine
Step 2 of 2: glycine C-acetyltransferase (EC 2.3.1.29). Genes: kbl (H4K34_08575, A0A7H0VJI8)
  glycine + acetyl-CoA = (2S)-2-amino-3-oxobutanoate + CoA [RHEA:20736]

Pathway: L-threonine degradation via oxydo-reductase pathway (amino-acid degradation) in Croceimicrobium hydrocarbonivorans.
